Ubiquinone biosynthesis in Macrococcus caseolyticus JCSC5402

Genome GCF_000010585.1 (Bacilli); 1 of 9 orthologous groups present.

- UbiH, 2-polyprenyl-6-methoxyphenol hydroxylase (COG0654; EC 1.14.13.240): MCCL_RS09420 (WP_015912176.1, 371 aa)
  a 2-(all-trans-polyprenyl)phenol + NADPH + O2 + H(+) = a 3-(all-trans-polyprenyl)benzene-1,2-diol + NADP(+) + H2O
Not found in this genome: UbiC (COG3161), UbiA (COG0382), UbiD (COG0043), UbiX (COG0163), AarF (COG0661), UbiG (COG2227), COQ7 (COG2941), COQ4 (COG5031)
